AGORA2 Eggerthella lenta CC82BHI2: genome-scale metabolic model of Eggerthella lenta CC82BHI2 (version 2.01)
AGORA2 reconstructs the metabolism of human-associated microbes: drafts from KBase/ModelSEED refined with the DEMETER pipeline (Heinken et al. 2023, PMID 36658342).

The model has 1134 reactions, 1150 metabolites and 1309 genes. Metabolites by compartment: cytosol 1049, extracellular space 101.

Subsystems (reactions, genes):
- Glycerophospholipid metabolism: 149, 52
- Exchange/demand reaction: 110, 202
- Transport, extracellular: 105, 132
- Fatty acid synthesis: 96, 24
- Cell wall biosynthesis: 60, 64
- Nucleotide interconversion: 50, 48
- Valine, leucine, and isoleucine metabolism: 25, 26
- Ubiquinone and other terpenoid-quinone biosynthesis: 24, 10
- Arginine and proline metabolism: 23, 44
- Folate metabolism: 21, 22
- Glycolysis/gluconeogenesis: 21, 40
- Peptide metabolism: 18, 8
- Xenobiotics metabolism: 18, 16
- Pyruvate metabolism: 17, 42
- Terpenoid backbone biosynthesis: 17, 20
- Histidine metabolism: 16, 32
- Citric acid cycle: 15, 100
- Reactions with no subsystem: 15, 122
- Aminosugar metabolism: 14, 30
- Methionine and cysteine metabolism: 14, 32
- Glycine, serine, alanine, and threonine metabolism: 14, 36
- NAD metabolism: 13, 20
- Purine catabolism: 12, 22
- Phenylalanine metabolism: 12, 26
- Flavonoid, isoflavonoid, and polyphenol metabolism: 12, 12
- CoA synthesis: 11, 22
- Purine synthesis: 11, 20
- Pentose phosphate pathway: 11, 22
- Pyrimidine catabolism: 10, 10
- Propanoate metabolism: 9, 24
- Thiamine metabolism: 9, 22
- Pyrimidine synthesis: 9, 36
- Vitamin B12 metabolism: 8, 4
- Miscellaneous: 8, 10
- Glutamate metabolism: 8, 16
- Glyoxylate and dicarboxylate metabolism: 7, 56
- Tyrosine metabolism: 7, 14
- Vitamin B6 metabolism: 7, 14
- Fructose and mannose metabolism: 7, 14
- Tryptophan metabolism: 6, 6
- Beta-alanine metabolism: 6, 10
- Urea cycle: 6, 16
- Alanine and aspartate metabolism: 6, 14
- Wood-Ljungdahl Pathway: 6, 0
- Pentose and glucuronate interconversions: 5, 18
- Fatty acid oxidation: 5, 12
- Cholesterol metabolism: 5, 6
- Unassigned: 5, 8
- Lysine metabolism: 4, 8
- Glutathione metabolism: 4, 10
- Nucleotide sugar metabolism: 4, 10
- Vitamin B2 metabolism: 4, 8
- Others: 3, 10
- Nucleotide salvage pathway: 3, 6
- Vitamin A metabolism: 3, 4
- Sulfur metabolism: 3, 10
- Starch and sucrose metabolism: 3, 4
- Zeatin biosynthesis: 2, 2
- Tetrahydrobiopterin metabolism: 2, 6
- Atrazine degradation: 2, 6
- Heme synthesis: 2, 8
- Galactose metabolism: 2, 4
- Lipopolysaccharide biosynthesis: 2, 4
- Histone phosphorylation: 2, 4
- Limonene and pinene degradation: 2, 2
- ROS detoxification: 2, 4
- Carbon fixation pathways in prokaryotes: 1, 4
- Plant polysaccharide degradation: 1, 2
- Butanoate metabolism: 1, 2
- Biotin metabolism: 1, 8
- Aminobenzoate degradation: 1, 2
- Benzoate degradation: 1, 4
- Drug metabolism: 1, 1
- Squalene and cholesterol synthesis: 1, 2
- Ascorbate and aldarate metabolism: 1, 2
- tRNA Charging: 1, 2
- Geraniol degradation: 1, 2
- Nitrogen metabolism: 1, 2
- Arachidonic acid metabolism: 1, 2
- Naphthalene degradation: 1, 2
- Inositol phosphate metabolism: 1, 4
- Cyanoamino acid metabolism: 1, 2
- Oxidative phosphorylation: 1, 2
- Carbon fixation in photosynthetic organisms: 1, 2
- Isoquinoline alkaloid biosynthesis: 1, 2
- Selenoamino acid metabolism: 1, 2
- Taurine and hypotaurine metabolism: 1, 2
- Bile acid synthesis: 1, 2